Pathway: Malaria - Molossus molossus (Pallas's mastiff bat)
KEGG pathway mmf05144
Organism: Molossus molossus (Pallas's mastiff bat) (Eukaryotes > Animals > Mammals > Chiroptera)
Derived from the reference map by orthology, which does not show that the pathway is active here.
Class: Human Diseases > Infectious disease: parasitic

## Interactions and regulation (reference wiring, genes placed by orthology)
  Key: -> activation, -| inhibition, => induced expression, =| repressed expression, --- binding, -+- dissociation, ..> indirect effect, -/- lost interaction, ... state change.
  118633316 [TLR9] -> MYD88
  TLR2/TLR4 -> MYD88
  HGF -> MET
  ITGAL/ITGB2 --- ICAM1
  CD40LG --- CD40

## Genes
  TNF (118621647): tumor necrosis factor [K03156]
  CD40 (118618725): tumor necrosis factor receptor superfamily member 5 isoform X1 [K03160]
  CD40LG (118636408): CD40 ligand [K03161]
  IL1B (118630740): interleukin-1 beta [K04519]
  LRP1 (118623189): prolow-density lipoprotein receptor-related protein 1 [K04550]
  COMP (118615181): cartilage oligomeric matrix protein [K04659]
  THBS2 (118621172): thrombospondin-2 [K04659]
  THBS3 (118637246): thrombospondin-3 [K04659]
  THBS4 (118641667): LOW QUALITY PROTEIN: thrombospondin-4 [K04659]
  IFNG (118624687): interferon gamma [K04687]
  MYD88 (118633334): myeloid differentiation primary response protein MyD88 [K04729]
  MET (118619859): hepatocyte growth factor receptor [K05099; EC 2.7.10.1]
  IL6 (118620458): interleukin-6 isoform X1 [K05405]
  IL12A (118617678): interleukin-12 subunit alpha [K05406]
  CSF3 (118634776): LOW QUALITY PROTEIN: granulocyte colony-stimulating factor [K05423]
  IL10 (118637558): interleukin-10 [K05443]
  HGF (118620202): hepatocyte growth factor isoform X1 [K05460]
  IL18 (118628149): interleukin-18 [K05482]
  ITGAL (118641577): integrin alpha-L isoform X1 [K05718]
  SDC1 (118631230): syndecan-1 [K06257]
  CD36 (118619935): platelet glycoprotein 4 isoform X1 [K06259]
  ITGB2 (118617065): integrin beta-2 [K06464]
  PECAM1 (118633817): platelet endothelial cell adhesion molecule isoform X1 [K06471]
  ICAM1 (118615517): intercellular adhesion molecule 1 isoform X1 [K06490]
  118637866: E-selectin-like [K06494]
  118636936: selectin, platelet [K06496]
  CD81 (118643183): CD81 antigen isoform X1 [K06508]
  VCAM1 (118637380): vascular cell adhesion protein 1 isoform X1 [K06527]
  ACKR1 (118637120): atypical chemokine receptor 1 isoform X1 [K06574]
  GYPA (118615294): glycophorin A [K06575]
  GYPC (118625182): glycophorin C [K06576]
  118624103: killer cell lectin-like receptor subfamily K member 1 [K06728]
  118626319: C-X-C motif chemokine 15-like [K10030]
  118636257: interleukin-8-like [K10030]
  CXCL8 (118643469): interleukin-8 [K10030]
  TLR2 (118616119): toll-like receptor 2 [K10159]
  TLR4 (118629497): toll-like receptor 4 isoform X1 [K10160]
  118633316: toll-like receptor 9 [K10161]
  118629905: T cell receptor alpha chain MC.7.G5-like [K10784]
  118619714: uncharacterized protein LOC118619714 [K10785]
  TGFB1 (118638486): transforming growth factor beta-1 proprotein [K13375]
  TGFB2 (118640680): transforming growth factor beta-2 proprotein isoform X1 [K13376]
  TGFB3 (118633354): transforming growth factor beta-3 proprotein [K13377]
  118627626: hemoglobin subunit beta [K13823]
  118627627: hemoglobin subunit beta [K13823]
  118634634: C-C motif chemokine 2-like [K14624]
  SDC2 (118631553): syndecan-2 [K16336]
  THBS1 (118632173): thrombospondin-1 [K16857]
  118624455: killer cell lectin-like receptor subfamily A [K23459]
